Alanine and aspartate metabolism in Bacteroides massiliensis B84634
Subsystem of AGORA2 Bacteroides massiliensis B84634, a genome-scale metabolic model of Bacteroides massiliensis B84634, version 2.01. It holds 10 reactions and 15 genes.

- L-alanine + H2O + NAD+ => H+ + NADH + Ammonium + Pyruvate in the cytosol. L-alanine dehydrogenase (EC 1.4.1.1), encoded by 1121098.4.899.peg.
- L-alanine <=> D-alanine in the cytosol. Alanine Racemase (EC 5.1.1.1), encoded by 1121098.4.2933.peg.
- 2 D-alanine + ATP => ADP + D-Alanyl-D-alanine + H+ + phosphate in the cytosol. D-alanine--D-alanine ligase (EC 6.3.2.4), no gene assigned.
- N(omega)-(L-Arginino)succinate <=> L-arginine + Fumarate in the cytosol. Argininosuccinate Lyase (EC 4.3.2.1), encoded by 1121098.4.2368_25.peg or 1121098.4.611_26.peg.
- L-aspartate + ATP + L-citrulline => AMP + N(omega)-(L-Arginino)succinate + H+ + Diphosphate in the cytosol. Argininosuccinate Synthase (EC 6.3.4.5), encoded by 1121098.4.2189_23.peg.
- L-aspartate + ATP + L-glutamine + H2O => AMP + L-asparagine + L-glutamate + H+ + Diphosphate in the cytosol. Asparagine Synthase (Glutamine-Hydrolysing) (EC 6.3.5.4), encoded by 1121098.4.1338_11.peg.
- L-asparagine + H2O => L-aspartate + Ammonium in the cytosol. L-Asparagine Amidohydrolase / Cyanoamino Acid Metabolism / Nitrogen Metabolism Ec:3.5.1.1 Ec:3.5.1.38, encoded by 1121098.4.1500_15.peg or 1121098.4.2731_15.peg.
- L-aspartate + ATP + Ammonium => AMP + L-asparagine + H+ + Diphosphate in the cytosol. asparagine synthetase (EC 6.3.1.1), encoded by 1121098.4.443.peg.
- L-aspartate => Fumarate + Ammonium in the cytosol. L-aspartase (EC 4.3.1.1), encoded by 1121098.3.peg.1270 or 1121098.3.peg.1503 or 1121098.3.peg.2224.
- 2-Oxoglutarate + L-aspartate <=> L-glutamate + Oxaloacetate in the cytosol. Aspartate Transaminase (EC 2.6.1.1), encoded by 1121098.4.1144.peg or 1121098.4.2037.peg or 1121098.4.3369.peg.